Fatty acid synthesis in Sneathia sanguinegens CCUG41628
Subsystem of AGORA2 Sneathia sanguinegens CCUG41628, a genome-scale metabolic model of Sneathia sanguinegens CCUG41628, version 2.01. It holds 76 reactions and 2 genes.

reaction | equation | compartment | EC | gene rule | PMID
3-oxoacyl-[acyl-carrier-protein] reductase (n-C10:0) | 3-Oxodecanoyl-[acyl-carrier protein] + proton + Nicotinamide adenine dinucleotide phosphate - reduced ⇌ (R)-3-Hydroxydecanoyl-[acyl-carrier protein] + Nicotinamide adenine dinucleotide phosphate | cytosol | 1.1.1.100 | AWT65_RS01525 | -
10-methyl-3-oxo-undecanoyl-ACPNADP+ oxidoreductase | 10-methyl-3-oxo-undecanoyl-ACP + proton + Nicotinamide adenine dinucleotide phosphate - reduced ⇌ 10-methyl-3-hydroxy-undecanoyl-ACP + Nicotinamide adenine dinucleotide phosphate | cytosol | 1.1.1.100 | AWT65_RS01525 | -
3-oxoacyl-[acyl-carrier-protein] reductase (n-C12:0) | 3-Oxododecanoyl-[acyl-carrier protein] + proton + Nicotinamide adenine dinucleotide phosphate - reduced ⇌ (R)-3-Hydroxydodecanoyl-[acyl-carrier protein] + Nicotinamide adenine dinucleotide phosphate | cytosol | 1.1.1.100 | AWT65_RS01525 | -
12-methyl-3-oxo-tridecanoyl-ACPNADP+ oxidoreductase | 12-methyl-3-oxo-tridecanoyl-ACP + proton + Nicotinamide adenine dinucleotide phosphate - reduced ⇌ 12-methyl-3-hydroxy-tridecanoyl-ACP + Nicotinamide adenine dinucleotide phosphate | cytosol | 1.1.1.100 | AWT65_RS01525 | -
14-methyl-3-oxo-pentadecanoyl-ACPNADP+ oxidoreductase | 14-methyl-3-oxo-pentadecanoyl-ACP + proton + Nicotinamide adenine dinucleotide phosphate - reduced ⇌ 14-methyl-3-hydroxy-pentadecanoyl-ACP + Nicotinamide adenine dinucleotide phosphate | cytosol | 1.1.1.100 | AWT65_RS01525 | -
3-oxoacyl-[acyl-carrier-protein] reductase (n-C16:0) | 3-Oxohexadecanoyl-[acyl-carrier protein] + proton + Nicotinamide adenine dinucleotide phosphate - reduced ⇌ R-3-hydroxypalmitoyl-[acyl-carrier protein] + Nicotinamide adenine dinucleotide phosphate | cytosol | 1.1.1.100 | AWT65_RS01525 | -
3-oxoacyl-[acyl-carrier-protein] reductase (n-C18:0) | 3-Oxooctadecanoyl-[acyl-carrier protein] + proton + Nicotinamide adenine dinucleotide phosphate - reduced ⇌ (R)-3-Hydroxyoctadecanoyl-[acyl-carrier protein] + Nicotinamide adenine dinucleotide phosphate | cytosol | 1.1.1.100 | AWT65_RS01525 | -
4-methyl-3-oxo-pentanoyl-ACPNADP+ oxidoreductase | 4-methyl-3-oxo-pentanoyl-ACP + proton + Nicotinamide adenine dinucleotide phosphate - reduced ⇌ 4-methyl-3-hydroxy-pentanoyl-ACP + Nicotinamide adenine dinucleotide phosphate | cytosol | 1.1.1.100 | AWT65_RS01525 | -
3-oxoacyl-[acyl-carrier-protein] reductase (n-C6:0) | 3-Oxohexanoyl-[acyl-carrier protein] + proton + Nicotinamide adenine dinucleotide phosphate - reduced ⇌ (R)-3-Hydroxyhexanoyl-[acyl-carrier protein] + Nicotinamide adenine dinucleotide phosphate | cytosol | 1.1.1.100 | AWT65_RS01525 | -
6-methyl-3-oxo-heptanoyl-ACPNADP+ oxidoreductase | 6-methyl-3-oxo-heptanoyl-ACP + proton + Nicotinamide adenine dinucleotide phosphate - reduced ⇌ 6-methyl-3-hydroxy-heptanoyl-ACP + Nicotinamide adenine dinucleotide phosphate | cytosol | 1.1.1.100 | AWT65_RS01525 | -
3-oxoacyl-[acyl-carrier-protein] reductase (n-C8:0) | 3-Oxooctanoyl-[acyl-carrier protein] + proton + Nicotinamide adenine dinucleotide phosphate - reduced ⇌ (R)-3-Hydroxyoctanoyl-[acyl-carrier protein] + Nicotinamide adenine dinucleotide phosphate | cytosol | 1.1.1.100 | AWT65_RS01525 | -
8-methyl-3-oxo-nonanoyl-ACPNADP+ oxidoreductase | 8-methyl-3-oxo-nonanoyl-ACP + proton + Nicotinamide adenine dinucleotide phosphate - reduced ⇌ 8-methyl-3-hydroxy-nonanoyl-ACP + Nicotinamide adenine dinucleotide phosphate | cytosol | 1.1.1.100 | AWT65_RS01525 | -
Fatty-Acid- Coenzyme A Ligase (Tetradecanoate) | ATP + Coenzyme A + tetradecanoate (n-C14:0) → AMP + Diphosphate + Tetradecanoyl-CoA (n-C14:0CoA) | cytosol | 6.2.1.3 | AWT65_RS05480 | -
C160 Fatty Acid Activation | ATP + Coenzyme A + Hexadecanoate (n-C16:0) → AMP + Palmitoyl-CoA (n-C16:0CoA) + Diphosphate | cytosol | 6.2.1.3 | AWT65_RS05480 | -
Fatty-Acid- Coenzyme A Ligase (Hexadecenoate) | ATP + Coenzyme A + Hexadecenoate (n-C16:1) ⇌ AMP + Hexadecenoyl-CoA (n-C16:1CoA) + Diphosphate | cytosol | - | AWT65_RS05480 | -
C180 Fatty Acid Activation | ATP + Coenzyme A + octadecanoate (n-C18:0) → AMP + Diphosphate + Stearoyl-CoA (n-C18:0CoA) | cytosol | 6.2.1.3 | AWT65_RS05480 | -
C181 Fatty Acid Activation | ATP + Coenzyme A + octadecenoate (n-C18:1) → AMP + Octadecenoyl-CoA (n-C18:1CoA) + Diphosphate | cytosol | 6.2.1.3 | AWT65_RS05480 | -
fatty-acid--CoA ligase (ANTEISO15) | ATP + Coenzyme A + Fatty acid (Anteiso-C15:0) ⇌ fa4coa,Anteiso-C15:0 CoA Anteisopentadecanoyl-CoA + AMP + Diphosphate | cytosol | 6.2.1.3 | AWT65_RS05480 | -
fatty-acid--CoA ligase (ANTEISO17) | ATP + Coenzyme A + Fatty acid (Anteiso-C17:0) ⇌ fa12coa,Anteiso-C17:0 CoA Anteisoheptadecanoyl-CoA + AMP + Diphosphate | cytosol | 6.2.1.3 | AWT65_RS05480 | -
fatty-acid--CoA ligase (ISO14) | ATP + Coenzyme A + Fatty acid (Iso-C14:0) ⇌ AMP + fa1coa,Iso-C14:0 CoA Isotetradecanoyl-CoA + Diphosphate | cytosol | 6.2.1.3 | AWT65_RS05480 | -
fatty-acid--CoA ligase (ISO15) | ATP + Coenzyme A + Fatty acid (Iso-C15:0) ⇌ AMP + fa3coa,Iso-C15:0 CoA Isopentadecanoyl-CoA + Diphosphate | cytosol | 6.2.1.3 | AWT65_RS05480 | -
fatty-acid--CoA ligase (ISO16) | ATP + Coenzyme A + Fatty acid (iso-C16:0) ⇌ AMP + fa6coa,Iso-C16:0 CoA Isohexadecanoyl-CoA + Diphosphate | cytosol | 6.2.1.3 | AWT65_RS05480 | -
fatty-acid--CoA ligase (ISO17) | ATP + Coenzyme A + Fatty acid (Iso-C17:0) ⇌ AMP + fa11coa, Iso-C17:0 CoA Isoheptadecanoyl-CoA + Diphosphate | cytosol | 6.2.1.3 | AWT65_RS05480 | -
10-methyl-3-hydroxy-dodecanoyl-ACP hydro-lyase | 10-methyl-3-hydroxy-dodecanoyl-ACP → 10-methyl-trans-dodec-2-enoyl-ACP + Water | cytosol | 4.2.1.59 | - | -
10-methyl-trans-dodec-2-enoyl-ACPNAD+ oxidoreductase (A-specific) | 10-methyl-trans-dodec-2-enoyl-ACP + proton + Nicotinamide adenine dinucleotide - reduced → 10-methyl-dodecanoyl-ACP + Nicotinamide adenine dinucleotide | cytosol | 1.3.1.9 | - | -
10-methyl-dodecanoyl-ACPmalonyl-[acyl-carrier-protein] C-acyltransferase (decarboxylating) | 10-methyl-dodecanoyl-ACP + proton + Malonyl-[acyl-carrier protein] → 12-methyl-3-oxo-tetra-decanoyl-ACP + acyl carrier protein + Carbon dioxide | cytosol | 2.3.1.41 | - | -
12-methyl-3-oxo-tetra-decanoyl-ACPNADP+ oxidoreductase | 12-methyl-3-oxo-tetra-decanoyl-ACP + proton + Nicotinamide adenine dinucleotide phosphate - reduced ⇌ 12-methyl-3-hydroxy-tetra-decanoyl-ACP + Nicotinamide adenine dinucleotide phosphate | cytosol | 1.1.1.100 | AWT65_RS01525 | -
12-methyl-3-hydroxy-tetra-decanoyl-ACP hydro-lyase | 12-methyl-3-hydroxy-tetra-decanoyl-ACP → 12-methyl-trans-tetra-dec-2-enoyl-ACP + Water | cytosol | 4.2.1.59 | - | -
12mtmrs2eACP[c][e]:nad[c]P+ oxidoreductase (A-specific) | 12-methyl-trans-tetra-dec-2-enoyl-ACP + proton + Nicotinamide adenine dinucleotide phosphate - reduced → 12-methyl-tetra-decanoyl-ACP + Nicotinamide adenine dinucleotide phosphate | cytosol | 1.3.1.10 | - | -
12-methyl-tetra-decanoyl-ACPmalonyl-[acyl-carrier-protein] C-acyltransferase (decarboxylating) | 12-methyl-tetra-decanoyl-ACP + proton + Malonyl-[acyl-carrier protein] → 14-methyl-3-oxo-hexa-decanoyl-ACP + acyl carrier protein + Carbon dioxide | cytosol | 2.3.1.41 | - | -
14-methyl-3-oxo-hexa-decanoyl-ACPNADP+ oxidoreductase | 14-methyl-3-oxo-hexa-decanoyl-ACP + proton + Nicotinamide adenine dinucleotide phosphate - reduced ⇌ 14-methyl-3-hydroxy-hexa-decanoyl-ACP + Nicotinamide adenine dinucleotide phosphate | cytosol | 1.1.1.100 | AWT65_RS01525 | -
14-methyl-3-hydroxy-hexa-decanoyl-ACP hydro-lyase | 14-methyl-3-hydroxy-hexa-decanoyl-ACP → 14-methyl-trans-hexa-dec-2-enoyl-ACP + Water | cytosol | 4.2.1.59 | - | -
14mtpalm2eACP[c][e]:nad[c]P+ oxidoreductase (A-specific) | 14-methyl-trans-hexa-dec-2-enoyl-ACP + proton + Nicotinamide adenine dinucleotide phosphate - reduced → 14-methyl-hexa-decanoyl-ACP + Nicotinamide adenine dinucleotide phosphate | cytosol | 1.3.1.10 | - | -
acyl-[acyl-carrier-protein] synthetase  (n-C12:0) | acyl carrier protein + ATP + laurate → AMP + Dodecanoyl-ACP (n-C12:0ACP) + Diphosphate | cytosol | 6.2.1.20 | - | -
3-oxoacyl-[acyl-carrier-protein] synthase (n-C14:0) | Dodecanoyl-ACP (n-C12:0ACP) + proton + Malonyl-[acyl-carrier protein] → 3-Oxotetradecanoyl-[acyl-carrier protein] + acyl carrier protein + Carbon dioxide | cytosol | 2.3.1.41 | - | -
3-oxoacyl-[acyl-carrier-protein] reductase (n-C14:0) | 3-Oxotetradecanoyl-[acyl-carrier protein] + proton + Nicotinamide adenine dinucleotide phosphate - reduced ⇌ (R)-3-Hydroxytetradecanoyl-[acyl-carrier protein] + Nicotinamide adenine dinucleotide phosphate | cytosol | 1.1.1.100 | AWT65_RS01525 | -
Fatty acid biosynthesis (n-C18:0), reversed | 7 acyl carrier protein + 7 Carbon dioxide + 8 Water + 16 Nicotinamide adenine dinucleotide phosphate + Octadecanoyl-ACP (n-C18:0ACP) → Acetoacetyl-ACP + 23 proton + 7 Malonyl-[acyl-carrier protein] + 16 Nicotinamide adenine dinucleotide phosphate - reduced | cytosol | - | - | -
3-oxoacyl-[acyl-carrier-protein] reductase (n-C4:0) | Acetoacetyl-ACP + proton + Nicotinamide adenine dinucleotide phosphate - reduced ⇌ (3R)-3-Hydroxyacyl-[acyl-carrier protein] + Nicotinamide adenine dinucleotide phosphate | cytosol | 1.1.1.100 | AWT65_RS01525 | -
11-methyl-dodecanoyl-ACPmalonyl-[acyl-carrier-protein] C-acyltransferase (decarboxylating) | 11-methyl-dodecanoyl-ACP + proton + Malonyl-[acyl-carrier protein] → 13-methyl-3-oxo-tetra-decanoyl-ACP + acyl carrier protein + Carbon dioxide | cytosol | 2.3.1.41 | - | -
13-methyl-3-oxo-tetra-decanoyl-ACPNADP+ oxidoreductase | 13-methyl-3-oxo-tetra-decanoyl-ACP + proton + Nicotinamide adenine dinucleotide phosphate - reduced ⇌ 13-methyl-3-hydroxy-tetra-decanoyl-ACP + Nicotinamide adenine dinucleotide phosphate | cytosol | 1.1.1.100 | AWT65_RS01525 | -
13-methyl-3-hydroxy-tetra-decanoyl-ACP hydro-lyase | 13-methyl-3-hydroxy-tetra-decanoyl-ACP → 13-methyl-trans-tetra-dec-2-enoyl-ACP + Water | cytosol | 4.2.1.59 | - | -
13mtmrs2eACP[c][e]:nad[c]P+ oxidoreductase (A-specific) | 13-methyl-trans-tetra-dec-2-enoyl-ACP + proton + Nicotinamide adenine dinucleotide phosphate - reduced → 13-methyl-tetra-decanoyl-ACP + Nicotinamide adenine dinucleotide phosphate | cytosol | 1.3.1.10 | - | -
13-methyl-tetra-decanoyl-ACPmalonyl-[acyl-carrier-protein] C-acyltransferase (decarboxylating) | 13-methyl-tetra-decanoyl-ACP + proton + Malonyl-[acyl-carrier protein] → 15-methyl-3-oxo-hexa-decanoyl-ACP + acyl carrier protein + Carbon dioxide | cytosol | 2.3.1.41 | - | -
15-methyl-3-oxo-hexa-decanoyl-ACPNADP+ oxidoreductase | 15-methyl-3-oxo-hexa-decanoyl-ACP + proton + Nicotinamide adenine dinucleotide phosphate - reduced ⇌ 15-methyl-3-hydroxy-hexa-decanoyl-ACP + Nicotinamide adenine dinucleotide phosphate | cytosol | 1.1.1.100 | AWT65_RS01525 | -
15-methyl-3-hydroxy-hexa-decanoyl-ACP hydro-lyase | 15-methyl-3-hydroxy-hexa-decanoyl-ACP → 15-methyl-trans-hexa-dec-2-enoyl-ACP + Water | cytosol | 4.2.1.59 | - | -
15mtpalm2eACP[c][e]:nad[c]P+ oxidoreductase (A-specific) | 15-methyl-trans-hexa-dec-2-enoyl-ACP + proton + Nicotinamide adenine dinucleotide phosphate - reduced → 15-methyl-hexa-decanoyl-ACP + Nicotinamide adenine dinucleotide phosphate | cytosol | 1.3.1.10 | - | -
3-methylbutanoyl-ACPmalonyl-[acyl-carrier-protein] C-acyltransferase (decarboxylating) | 3-methylbutanoyl-ACP,isovaleryl-ACP + proton + Malonyl-[acyl-carrier protein] → 5-methyl-3-oxo-hexanoyl-ACP + acyl carrier protein + Carbon dioxide | cytosol | 2.3.1.41 | - | -
5-methyl-3-oxo-hexanoyl-ACPNADP+ oxidoreductase | 5-methyl-3-oxo-hexanoyl-ACP + proton + Nicotinamide adenine dinucleotide phosphate - reduced ⇌ 5-methyl-3-hydroxy-hexanoyl-ACP + Nicotinamide adenine dinucleotide phosphate | cytosol | 1.1.1.100 | AWT65_RS01525 | -
5-methyl-3-hydroxy-hexanoyl-ACP hydro-lyase | 5-methyl-3-hydroxy-hexanoyl-ACP → 5-methyl-trans-hex-2-enoyl-ACP + Water | cytosol | 4.2.1.59 | - | -
5-methyl-trans-hex-2-enoyl-ACPNAD+ oxidoreductase (A-specific) | 5-methyl-trans-hex-2-enoyl-ACP + proton + Nicotinamide adenine dinucleotide - reduced → 5-methyl-hexanoyl-ACP + Nicotinamide adenine dinucleotide | cytosol | 1.3.1.9 | - | -
5-methyl-hexanoyl-ACPmalonyl-[acyl-carrier-protein] C-acyltransferase (decarboxylating) | 5-methyl-hexanoyl-ACP + proton + Malonyl-[acyl-carrier protein] → 7-methyl-3-oxo-octanoyl-ACP + acyl carrier protein + Carbon dioxide | cytosol | 2.3.1.41 | - | -
7-methyl-3-oxo-octanoyl-ACPNADP+ oxidoreductase | 7-methyl-3-oxo-octanoyl-ACP + proton + Nicotinamide adenine dinucleotide phosphate - reduced ⇌ 7-methyl-3-hydroxy-octanoyl-ACP + Nicotinamide adenine dinucleotide phosphate | cytosol | 1.1.1.100 | AWT65_RS01525 | -
7-methyl-3-hydroxy-octanoyl-ACP hydro-lyase | 7-methyl-3-hydroxy-octanoyl-ACP → 7-methyl-trans-oct-2-enoyl-ACP + Water | cytosol | 4.2.1.59 | - | -
7-methyl-trans-oct-2-enoyl-ACPNAD+ oxidoreductase (A-specific) | 7-methyl-trans-oct-2-enoyl-ACP + proton + Nicotinamide adenine dinucleotide - reduced → 7-methyl-octanoyl-ACP + Nicotinamide adenine dinucleotide | cytosol | 1.3.1.9 | - | -
7-methyl-octanoyl-ACPmalonyl-[acyl-carrier-protein] C-acyltransferase (decarboxylating) | 7-methyl-octanoyl-ACP + proton + Malonyl-[acyl-carrier protein] → 9-methyl-3-oxo-decanoyl-ACP + acyl carrier protein + Carbon dioxide | cytosol | 2.3.1.41 | - | -
9-methyl-3-oxo-decanoyl-ACPNADP+ oxidoreductase | 9-methyl-3-oxo-decanoyl-ACP + proton + Nicotinamide adenine dinucleotide phosphate - reduced ⇌ 9-methyl-3-hydroxy-decanoyl-ACP + Nicotinamide adenine dinucleotide phosphate | cytosol | 1.1.1.100 | AWT65_RS01525 | -
9-methyl-3-hydroxy-decanoyl-ACP hydro-lyase | 9-methyl-3-hydroxy-decanoyl-ACP → 9-methyl-trans-dec-2-enoyl-ACP + Water | cytosol | 4.2.1.59 | - | -
9mtdec2eACP[c][e]:nad[c]P+ oxidoreductase (A-specific | 9-methyl-trans-dec-2-enoyl-ACP + proton + Nicotinamide adenine dinucleotide phosphate - reduced → 9-methyl-decanoyl-ACP + Nicotinamide adenine dinucleotide phosphate | cytosol | 1.3.1.10 | - | -
9-methyl-decanoyl-ACPmalonyl-[acyl-carrier-protein] C-acyltransferase (decarboxylating) | 9-methyl-decanoyl-ACP + proton + Malonyl-[acyl-carrier protein] → 11-methyl-3-oxo-dodecanoyl-ACP + acyl carrier protein + Carbon dioxide | cytosol | 2.3.1.41 | - | -
11-methyl-3-oxo-dodecanoyl-ACPNADP+ oxidoreductase | 11-methyl-3-oxo-dodecanoyl-ACP + proton + Nicotinamide adenine dinucleotide phosphate - reduced ⇌ 11-methyl-3-hydroxy-dodecanoyl-ACP + Nicotinamide adenine dinucleotide phosphate | cytosol | 1.1.1.100 | AWT65_RS01525 | -
11-methyl-3-hydroxy-dodecanoyl-ACP hydro-lyase | 11-methyl-3-hydroxy-dodecanoyl-ACP → 11-methyl-trans-dodec-2-enoyl-ACP + Water | cytosol | 4.2.1.59 | - | -
11mtddec2eACP[c][e]:nad[c]P+ oxidoreductase (A-specific) | 11-methyl-trans-dodec-2-enoyl-ACP + proton + Nicotinamide adenine dinucleotide phosphate - reduced → 11-methyl-dodecanoyl-ACP + Nicotinamide adenine dinucleotide phosphate | cytosol | 1.3.1.10 | - | -
4-methyl-3-oxo-hexanoyl-ACPmalonyl-[acyl-carrier-protein] C-acyltransferase (decarboxylating) | 2-methylbutanoyl-ACP,2-methylbutyryl-ACP + proton + Malonyl-[acyl-carrier protein] → 4-methyl-3-oxo-hexanoyl-ACP + acyl carrier protein + Carbon dioxide | cytosol | 2.3.1.41 | - | -
4-methyl-3-oxo-hexanoyl-ACPNADP+ oxidoreductase | 4-methyl-3-oxo-hexanoyl-ACP + proton + Nicotinamide adenine dinucleotide phosphate - reduced ⇌ 4-methyl-3-hydroxy-hexanoyl-ACP + Nicotinamide adenine dinucleotide phosphate | cytosol | 1.1.1.100 | AWT65_RS01525 | -
4-methyl-3-hydroxy-hexanoyl-ACP hydro-lyase | 4-methyl-3-hydroxy-hexanoyl-ACP → 4-methyl-trans-hex-2-enoyl-ACP + Water | cytosol | 4.2.1.59 | - | -
4-methyl-trans-hex-2-enoyl-ACPNAD+ oxidoreductase (A-specific) | 4-methyl-trans-hex-2-enoyl-ACP + proton + Nicotinamide adenine dinucleotide - reduced → 4-methyl-hexanoyl-ACP + Nicotinamide adenine dinucleotide | cytosol | 1.3.1.9 | - | -
4-methyl-hexanoyl-ACPmalonyl-[acyl-carrier-protein] C-acyltransferase (decarboxylating) | 4-methyl-hexanoyl-ACP + proton + Malonyl-[acyl-carrier protein] → 6-methyl-3-oxo-octanoyl-ACP + acyl carrier protein + Carbon dioxide | cytosol | 2.3.1.41 | - | -
6-methyl-3-oxo-octanoyl-ACPNADP+ oxidoreductase | 6-methyl-3-oxo-octanoyl-ACP + proton + Nicotinamide adenine dinucleotide phosphate - reduced ⇌ 6-methyl-3-hydroxy-octanoyl-ACP + Nicotinamide adenine dinucleotide phosphate | cytosol | 1.1.1.100 | AWT65_RS01525 | -
6-methyl-3-hydroxy-octanoyl-ACP hydro-lyase | 6-methyl-3-hydroxy-octanoyl-ACP → 6-methyl-trans-oct-2-enoyl-ACP + Water | cytosol | 4.2.1.59 | - | -
6-methyl-trans-oct-2-enoyl-ACPNAD+ oxidoreductase (A-specific) | 6-methyl-trans-oct-2-enoyl-ACP + proton + Nicotinamide adenine dinucleotide - reduced → 6-methyl-octanoyl-ACP + Nicotinamide adenine dinucleotide | cytosol | 1.3.1.9 | - | -
6-methyl-octanoyl-ACPmalonyl-[acyl-carrier-protein] C-acyltransferase (decarboxylating) | 6-methyl-octanoyl-ACP + proton + Malonyl-[acyl-carrier protein] → 8-methyl-3-oxo-decanoyl-ACP + acyl carrier protein + Carbon dioxide | cytosol | 2.3.1.41 | - | -
8-methyl-3-oxo-decanoyl-ACPNADP+ oxidoreductase | 8-methyl-3-oxo-decanoyl-ACP + proton + Nicotinamide adenine dinucleotide phosphate - reduced ⇌ 8-methyl-3-hydroxy-decanoyl-ACP + Nicotinamide adenine dinucleotide phosphate | cytosol | 1.1.1.100 | AWT65_RS01525 | -
8-methyl-3-hydroxy-decanoyl-ACP hydro-lyase | 8-methyl-3-hydroxy-decanoyl-ACP → 8-methyl-trans-dec-2-enoyl-ACP + Water | cytosol | 4.2.1.59 | - | -
8-methyl-trans-dec-2-enoyl-ACPNAD+ oxidoreductase (A-specific) | 8-methyl-trans-dec-2-enoyl-ACP + proton + Nicotinamide adenine dinucleotide - reduced → 8-methyl-decanoyl-ACP + Nicotinamide adenine dinucleotide | cytosol | 1.3.1.9 | - | -
8-methyl-decanoyl-ACPmalonyl-[acyl-carrier-protein] C-acyltransferase (decarboxylating) | 8-methyl-decanoyl-ACP + proton + Malonyl-[acyl-carrier protein] → 10-methyl-3-oxo-dodecanoyl-ACP + acyl carrier protein + Carbon dioxide | cytosol | 2.3.1.41 | - | -
10-methyl-3-oxo-dodecanoyl-ACPNADP+ oxidoreductase | 10-methyl-3-oxo-dodecanoyl-ACP + proton + Nicotinamide adenine dinucleotide phosphate - reduced ⇌ 10-methyl-3-hydroxy-dodecanoyl-ACP + Nicotinamide adenine dinucleotide phosphate | cytosol | 1.1.1.100 | AWT65_RS01525 | -

Genes: AWT65_RS01525, AWT65_RS05480